# RNA biosynthesis > transcriptional regulation > C2C2 transcription factor superfamily > GATA trancription factor families > transcription factor (A/B-GATA)

Organism: Zea mays
Source: MapMan bin assignment (PLAZA 5.0)

Genes assigned to this bin (30):
LOC107228387 LOC100280196 LOC103635377 LOC103637652 LOC100281278 Zm00001eb196010 LOC100304247 LOC103647123 GATA30 LOC100191563 LOC103630771 LOC100273197 LOC100285453 LOC100273183 LOC103644154 Zm00001eb196000 LOC103639560 LOC100284133 LOC103651395 LOC100284693 LOC100276694 LOC103627102 Zm00001eb196110 LOC100304362 LOC100279625
LOC100282764 LOC100275354 LOC103635866 LOC103630069 LOC100284189

Identifier: 15.5.1.3.1
Parent bin: RNA biosynthesis > transcriptional regulation > C2C2 transcription factor superfamily > GATA trancription factor families
